Organism: Eucalyptus grandis
Source: MapMan bin assignment (MapMan 3, Phytozome 201)

Genes assigned to this bin (1):
- LOC104454336 (mannose-1-phosphate guanylyltransferase 1)

MapMan bin: cell wall > precursor synthesis > NDP sugar pyrophosphorylase > GDP mannose
Identifier: 10.1.1.1
Parent bin: cell wall > precursor synthesis > NDP sugar pyrophosphorylase
